MapMan bin: RNA biosynthesis > transcriptional regulation > transcription factor (TUB)
Species: Lactuca sativa
Database: MapMan bin assignment (PLAZA 5.0)
Identifier: 15.5.21
Parent bin: RNA biosynthesis > transcriptional regulation

Genes assigned to this bin (13):
- Lsat_1_v5_gn_1_6061
- Lsat_1_v5_gn_2_76561
- Lsat_1_v5_gn_3_76640
- Lsat_1_v5_gn_4_84960
- Lsat_1_v5_gn_4_9161
- Lsat_1_v5_gn_5_107460
- Lsat_1_v5_gn_5_126580
- Lsat_1_v5_gn_5_188880
- Lsat_1_v5_gn_5_27960
- Lsat_1_v5_gn_6_15860
- Lsat_1_v5_gn_7_102620
- Lsat_1_v5_gn_7_79701
- Lsat_1_v5_gn_9_116041
